Organism: Paenibacillus oryzae. Proteins placed by automatic annotation (unreviewed entries).

Sub-pathway: prephenate from chorismate
Step 1 of 1: chorismate mutase (EC 5.4.99.5). Genes: A7K91_04360 (A0A1A5YGX9)
  chorismate = prephenate [RHEA:13897]

Pathway: prephenate biosynthesis (metabolic intermediate biosynthesis) in Paenibacillus oryzae.
